Mureine biosynthesis in Intrasporangium calvum DSM 43043

Genome GCF_000184685.1 (Actinomycetota); 11 of 11 orthologous groups present.

- MurA, UDP-N-acetylglucosamine enolpyruvyl transferase (COG0766; EC 2.5.1.7): INTCA_RS09730 (WP_013492742.1, 509 aa), INTCA_RS12310 (WP_013493248.1, 429 aa)
  phosphoenolpyruvate + UDP-N-acetyl-alpha-D-glucosamine = UDP-N-acetyl-3-O-(1-carboxyvinyl)-alpha-D-glucosamine + phosphate
- MurB, UDP-N-acetylmuramate dehydrogenase (COG0812; 1.3.1.98): INTCA_RS14115 (WP_013493607.1, 356 aa)
  UDP-N-acetyl-alpha-D-muramate + NADP(+) = UDP-N-acetyl-3-O-(1-carboxyvinyl)-alpha-D-glucosamine + NADPH + H(+)
- MurC, UDP-N-acetylmuramate-alanine ligase (COG0773; EC 6.3.2.8): INTCA_RS07695 (WP_013492350.1, 488 aa)
  UDP-N-acetyl-alpha-D-muramate + L-alanine + ATP = UDP-N-acetyl-alpha-D-muramoyl-L-alanine + ADP + phosphate + H(+)
- MurD, UDP-N-acetylmuramoylalanine-D-glutamate ligase (COG0771; EC 6.3.2.9): INTCA_RS07680 (WP_013492347.1, 496 aa)
  UDP-N-acetyl-alpha-D-muramoyl-L-alanine + D-glutamate + ATP = UDP-N-acetyl-alpha-D-muramoyl-L-alanyl-D-glutamate + ADP + phosphate + H(+)
- MurE, UDP-N-acetylmuramyl tripeptide synthase (COG0769; EC 6.3.2.13): INTCA_RS07665 (WP_013492344.1, 563 aa)
  UDP-N-acetyl-alpha-D-muramoyl-L-alanyl-D-glutamate + meso-2,6-diaminopimelate + ATP = UDP-N-acetyl-alpha-D-muramoyl-L-alanyl-gamma-D-glutamyl-meso-2,6-diaminopimelate + ADP + phosphate + H(+)
- MurF, UDP-N-acetylmuramyl pentapeptide synthase (COG0770; EC 6.3.2.10): INTCA_RS07670 (WP_013492345.1, 470 aa)
  UDP-N-acetyl-alpha-D-muramoyl-L-alanyl-gamma-D-glutamyl-L-lysine + D-alanyl-D-alanine + ATP = UDP-N-acetyl-alpha-D-muramoyl-L-alanyl-gamma-D-glutamyl-L-lysyl-D-alanyl-D-alanine + ADP + phosphate + H(+)
- Rfe, UDP-N-acetylmuramyl pentapeptide phosphotransferase/UDP-N-acetylglucosamine-1-phosphate transferase (COG0472; EC 2.7.8.13): INTCA_RS07675 (WP_013492346.1, 360 aa), INTCA_RS12385 (WP_013493263.1, 365 aa)
  UDP-N-acetyl-alpha-D-muramoyl-L-alanyl-gamma-D-glutamyl-L-lysyl-D-alanyl-D-alanine + di-trans,octa-cis-undecaprenyl phosphate = Mur2Ac(oyl-L-Ala-gamma-D-Glu-L-Lys-D-Ala-D-Ala)-di-trans,octa-cis-undecaprenyl diphosphate + UMP
- MurG, UDP-N-acetylglucosamine:LPS N-acetylglucosamine transferase (COG0707; EC 2.4.1.227): INTCA_RS07690 (WP_013492349.1, 368 aa)
  Mur2Ac(oyl-L-Ala-gamma-D-Glu-L-Lys-D-Ala-D-Ala)-di-trans,octa-cis-undecaprenyl diphosphate + UDP-N-acetyl-alpha-D-glucosamine = beta-D-GlcNAc-(1->4)-Mur2Ac(oyl-L-Ala-gamma-D-Glu-L-Lys-D-Ala-D-Ala)-di-trans,octa-cis-undecaprenyl diphosphate + UDP + H(+)
- MurI, Glutamate racemase (COG0796; EC 5.1.1.3): INTCA_RS06585 (WP_041308478.1, 276 aa)
  L-glutamate = D-glutamate
- DdlA, D-alanine-D-alanine ligase (COG1181; EC 6.3.2.4): INTCA_RS11775 (WP_013493146.1, 394 aa)
  2 D-alanine + ATP = D-alanyl-D-alanine + ADP + phosphate + H(+)
- Alr, Alanine racemase (COG0787; EC 5.1.1.1): INTCA_RS05065 (WP_199921645.1, 390 aa), INTCA_RS08670 (WP_013492540.1, 346 aa)
  L-alanine = D-alanine
